AGORA2 Lachnospira multipara ATCC 19207: genome-scale metabolic model of Lachnospira multipara ATCC 19207 (version 2.01)
AGORA2 reconstructs the metabolism of human-associated microbes: drafts from KBase/ModelSEED refined with the DEMETER pipeline (Heinken et al. 2023, PMID 36658342).

The model has 1065 reactions, 1013 metabolites and 549 genes. Metabolites by compartment: cytoplasm 902, extracellular 111.
Reactions are grouped by the subsystem they have in other AGORA2 strains.

Subsystems (reactions, genes):
- Glycerophospholipid metabolism: 150, 13
- Exchange/demand reaction: 125, 111
- Transport, extracellular: 117, 48
- Fatty acid synthesis: 106, 10
- Cell wall biosynthesis: 47, 19
- Nucleotide interconversion: 35, 26
- Glycolysis/gluconeogenesis: 29, 30
- Arginine and proline metabolism: 25, 24
- Folate metabolism: 24, 17
- Valine, leucine, and isoleucine metabolism: 22, 11
- Methionine and cysteine metabolism: 22, 21
- Peptide metabolism: 18, 4
- Pyruvate metabolism: 17, 19
- Pentose phosphate pathway: 16, 20
- NAD metabolism: 15, 10
- Pentose and glucuronate interconversions: 14, 16
- Glycine, serine, alanine, and threonine metabolism: 13, 17
- Pyrimidine synthesis: 13, 19
- Terpenoid backbone biosynthesis: 13, 11
- Aminosugar metabolism: 12, 13
- Histidine metabolism: 12, 12
- CoA synthesis: 11, 9
- Purine synthesis: 11, 10
- Phenylalanine metabolism: 11, 11
- Pyrimidine catabolism: 11, 8
- Fructose and mannose metabolism: 11, 13
- Starch and sucrose metabolism: 10, 9
- Lysine metabolism: 9, 10
- Vitamin B2 metabolism: 9, 7
- Propanoate metabolism: 8, 9
- Purine catabolism: 8, 5
- Thiamine metabolism: 8, 11
- Tryptophan metabolism: 8, 8
- Vitamin B6 metabolism: 7, 7
- Alanine and aspartate metabolism: 7, 9
- Urea cycle: 6, 7
- Citric acid cycle: 6, 8
- Glutamate metabolism: 6, 13
- Vitamin B12 metabolism: 5, 0
- Glyoxylate and dicarboxylate metabolism: 5, 7
- Tyrosine metabolism: 4, 9
- Nucleotide salvage pathway: 4, 3
- Galactose metabolism: 4, 6
- Lipopolysaccharide biosynthesis: 4, 4
- Unassigned: 4, 5
- Glutathione metabolism: 3, 5
- Respiration: 3, 9
- Biotin metabolism: 3, 4
- Cholesterol metabolism: 3, 2
- Plant polysaccharide degradation: 3, 2
- Beta-alanine metabolism: 2, 4
- Fatty acid oxidation: 2, 3
- Benzoate degradation: 2, 2
- Nucleotide sugar metabolism: 2, 2
- Sulfur metabolism: 2, 2
- Methane metabolism: 1, 1
- Aminobenzoate degradation: 1, 1
- Ascorbate and aldarate metabolism: 1, 1
- tRNA Charging: 1, 1
- Tetrahydrobiopterin metabolism: 1, 2
- Miscellaneous: 1, 0
- Biosynthesis of siderophore group nonribosomal peptides: 1, 1
- Inositol phosphate metabolism: 1, 1
- Taurine and hypotaurine metabolism: 1, 2
- Squalene and cholesterol synthesis: 1, 1
- Nitrogen metabolism: 1, 2
- Oxidative phosphorylation: 1, 1
- Vitamin A metabolism: 1, 3
- Carbon fixation in photosynthetic organisms: 1, 1
- Selenoamino acid metabolism: 1, 1
- ROS detoxification: 1, 1
- Bile acid synthesis: 1, 3
- Reactions with no subsystem: 1, 0

Biomass reaction biomass064: 0.0079397 10-Formyltetrahydrofolate + 0.0079397 2-Demethylmenaquinone 8 + 0.0079397 5-Methyltetrahydrofolate + 0.0079397 acyl carrier protein + 0.0018061 Peptidoglycan polymer (n subunits) + 0.0079397 Adenosylcobalamin + 0.0018061 Anteisoheptadecanoyllipoteichoic acid (n=24), linked, unsubstituted + 0.0018061 Anteisoheptadecanoyllipoteichoic acid (n=24), linked, N-acetyl-D-glucosamine + 0.0018061 Anteisoheptadecanoyllipoteichoic acid (n=24), linked, D-alanine substituted + 0.0018061 Anteisoheptadecanoyllipoteichoic acid (n=24), linked, glucose substituted + 0.26756 L-alanine + 0.0079397 S-Adenosyl-L-methionine + 0.1934 L-arginine + 0.14833 L-asparagine + 0.14833 L-aspartate + 41.2914 ATP + 0.0079397 calcium(2+) + 0.0079397 Chloride + 0.0085871 cardiolipin (tetraoctadecanoyl, n-C18:0) + 0.0085871 cardiolipin (14-methyl-hexadecanoyl, anteiso-C17) + 0.0085871 cardiolipin (15-methyl-hexadecanoyl, iso-C17) + 0.0079397 Coenzyme A + 0.0079397 Co2+ + 0.026124 CTP + 0.0079397 Cu2+ + 0.056954 L-cysteine + 0.017399 dATP + 0.0094788 dCTP + 0.0094788 dGTP + DNA replication + 0.017399 dTTP + 0.0079397 Flavin adenine dinucleotide oxidized + 0.0079397 Fe2+ + 0.0079397 Fe3+ + 0.26101 L-glutamine + 0.26101 L-glutamate + 0.40933 Glycine + 0.0018061 glycerol teichoic acid (n=45), linked, unsubstituted + 0.0018061 glycerol teichoic acid (n=45), linked, D-ala substituted + 0.0018061 glycerol teichoic acid (n=45), linked, glucose substituted + 0.0079397 Reduced glutathione + 0.042403 GTP + 41.257 proton + 0.081948 L-histidine + 0.0018061 Isoheptadecanoyllipoteichoic acid (n=24), linked, unsubstituted + 0.0018061 Isoheptadecanoyllipoteichoic acid (n=24), linked, N-acetyl-D-glucosamine + 0.0018061 Isoheptadecanoyllipoteichoic acid (n=24), linked, D-alanine substituted + 0.0018061 Isoheptadecanoyllipoteichoic acid (n=24), linked, glucose substituted + 0.27043 L-isoleucine + 0.0079397 potassium + 0.34746 L-leucine + 0.3237 L-lysine + 0.1135 L-methionine + 0.0079397 magnesium + 0.0079397 Mn2+ + 0.0079397 Menaquinone 8 + 0.0079397 Nicotinamide adenine dinucleotide + 0.0079397 Nicotinamide adenine dinucleotide phosphate + 0.0085871 phosphatidylethanolamine (dioctadecanoyl, n-C18:0) + 0.0085871 Phosphatidylethanolamine (14-methyl-hexadecanoyl, anteiso-C17) + 0.0085871 Phosphatidylethanolamine (15-methyl-hexadecanoyl, iso-C17) + 0.0085871 Phosphatidylglycerol (dioctadecanoyl, n-C18:0) + 0.0085871 Phosphatidylglycerol (14-methyl-hexadecanoyl, anteiso-C17) + 0.0085871 Phosphatidylglycerol (15-methyl-hexadecanoyl, iso-C17) + 0.17619 L-phenylalanine + 0.0079397 Protoheme + 0.16103 L-proline + Protein biosynthesis + 0.0079397 Putrescine + 0.0079397 Pyridoxal 5-phosphate + 0.0079397 Ubiquinone-8 + 0.0079397 Riboflavin + RNA transcription + 0.21675 L-serine + 0.0079397 Siroheme + 0.0079397 sulfate + 0.0079397 Spermidine + 0.0018061 Stearoyllipoteichoic acid (n=24), linked, unsubstituted + 0.0018061 Stearoyllipoteichoic acid (n=24), linked, N-acetyl-D-glucosamine + 0.0018061 Stearoyllipoteichoic acid (n=24), linked, D-alanine substituted + 0.0018061 Stearoyllipoteichoic acid (n=24), linked, glucose substituted + 0.0018061 minor teichoic acid (acetylgalactosamine glucose phosphate, n=30) + 0.0079397 5,6,7,8-Tetrahydrofolate + 0.0079397 Thiamine diphosphate + 0.18684 L-threonine + 0.054496 L-tryptophan + 0.11104 L-tyrosine + 0.0018061 Undecaprenyl diphosphate + 0.028225 UTP + 0.30772 L-valine + 0.0079397 Zinc => 0.0072242 Peptidoglycan polymer (n-1 subunits) + 41.257 ADP + 0.0079397 apoprotein + Produced biomass + 0.0079397 Cobinamide + 0.0079397 5,6-Dimethylbenzimidazole + 45.354 Water + 41.2491 hydrogenphosphate + 0.1849 Diphosphate